Regulon: LOC107424569 targets
Species: Ziziphus jujuba
Database: PlantRegMap
Product: bZIP transcription factor 11
Method: promoter scan with the factor's binding motif, no further support

Genes with the motif in their promoter (954):
LOC107403252 LOC107403254 LOC107403267 LOC107403272 LOC107403310 LOC107403327 LOC107403411 LOC107403436 LOC107403463 LOC107403481 LOC107403560 LOC107403572 LOC107403574 LOC107403602 LOC107403633 LOC107403657 LOC107403705 LOC107403809 LOC107403886 LOC107404157 LOC107404218 LOC107404250 LOC107404343 LOC107404344 LOC107404406
LOC107404447 LOC107404462 LOC107404504 LOC107404512 LOC107404612 LOC107404632 LOC107404659 LOC107404690 LOC107404801 LOC107404835 LOC107405018 LOC107405109 LOC107405139 LOC107405145 LOC107405169 LOC107405173 LOC107405183 LOC107405232 LOC107405252 LOC107405263 LOC107405269 LOC107405311 LOC107405329 LOC107405341 LOC107405363
LOC107405400 LOC107405403 LOC107405422 LOC107405458 LOC107405540 LOC107405542 LOC107405553 LOC107405567 LOC107405579 LOC107405617 LOC107405622 LOC107405685 LOC107405689 LOC107405750 LOC107405833 LOC107405892 LOC107405893 LOC107405935 LOC107406003 LOC107406004 LOC107406041 LOC107406276 LOC107406307 LOC107406356 LOC107406392
LOC107406416 LOC107406452 LOC107406483 LOC107406499 LOC107406540 LOC107406554 LOC107406702 LOC107406746 LOC107406806 LOC107406810 LOC107406814 LOC107406835 LOC107406838 LOC107406840 LOC107406844 LOC107406845 LOC107406849 LOC107406866 LOC107407082 LOC107407101 LOC107407107 LOC107407184 LOC107407211 LOC107407244 LOC107407270
LOC107407414 LOC107407490 LOC107407547 LOC107407620 LOC107407684 LOC107407748 LOC107407764 LOC107407768 LOC107407815 LOC107407894 LOC107407908 LOC107407919 LOC107407983 LOC107407993 LOC107407995 LOC107408019 LOC107408080 LOC107408104 LOC107408180 LOC107408251 LOC107408264 LOC107408304 LOC107408332 LOC107408385 LOC107408557
LOC107408595 LOC107408603 LOC107408632 LOC107408650 LOC107408702 LOC107408745 LOC107408762 LOC107408825 LOC107408826 LOC107408888 LOC107408986 LOC107408994 LOC107409055 LOC107409080 LOC107409082 LOC107409102 LOC107409228 LOC107409340 LOC107409428 LOC107409455 LOC107409460 LOC107409486 LOC107409491 LOC107409543 LOC107409585
LOC107409640 LOC107409827 LOC107409922 LOC107409941 LOC107409964 LOC107410010 LOC107410037 LOC107410124 LOC107410189 LOC107410205 LOC107410252 LOC107410309 LOC107410316 LOC107410325 LOC107410328 LOC107410333 LOC107410361 LOC107410397 LOC107410475 LOC107410512 LOC107410539 LOC107410540 LOC107410542 LOC107410577 LOC107410610
LOC107410629 LOC107410662 LOC107410715 LOC107410716 LOC107410824 LOC107410827 LOC107410869 LOC107410941 LOC107410958 LOC107410990 LOC107411020 LOC107411043 LOC107411056 LOC107411065 LOC107411076 LOC107411079 LOC107411135 LOC107411225 LOC107411232 LOC107411233 LOC107411245 LOC107411264 LOC107411295 LOC107411321 LOC107411342
LOC107411361 LOC107411363 LOC107411364 LOC107411425 LOC107411435 LOC107411448 LOC107411487 LOC107411509 LOC107411527 LOC107411533 LOC107411536 LOC107411607 LOC107411629 LOC107411635 LOC107411765 LOC107411779 LOC107411900 LOC107411913 LOC107411934 LOC107411988 LOC107412000 LOC107412025 LOC107412031 LOC107412057 LOC107412075
LOC107412088 LOC107412206 LOC107412254 LOC107412341 LOC107412360 LOC107412445 LOC107412450 LOC107412493 LOC107412496 LOC107412595 LOC107412609 LOC107412615 LOC107412618 LOC107412619 LOC107412693 LOC107412777 LOC107412782 LOC107412799 LOC107412805 LOC107412809 LOC107412817 LOC107412916 LOC107413032 LOC107413072 LOC107413121
LOC107413123 LOC107413125 LOC107413135 LOC107413210 LOC107413302 LOC107413335 LOC107413379 LOC107413426 LOC107413494 LOC107413534 LOC107413575 LOC107413590 LOC107413622 LOC107413623 LOC107413629 LOC107413682 LOC107413715 LOC107413728 LOC107413739 LOC107413759 LOC107413834 LOC107413835 LOC107413942 LOC107413980 LOC107414034
LOC107414049 LOC107414065 LOC107414079 LOC107414108 LOC107414161 LOC107414174 LOC107414227 LOC107414248 LOC107414272 LOC107414278 LOC107414299 LOC107414308 LOC107414379 LOC107414403 LOC107414429 LOC107414448 LOC107414454 LOC107414579 LOC107414584 LOC107414587 LOC107414592 LOC107414616 LOC107414740 LOC107414765 LOC107414775
LOC107414777 LOC107414782 LOC107414800 LOC107414848 LOC107414852 LOC107414886 LOC107414997 LOC107415010 LOC107415031 LOC107415048 LOC107415058 LOC107415062 LOC107415067 LOC107415090 LOC107415107 LOC107415116 LOC107415176 LOC107415183 LOC107415186 LOC107415188 LOC107415190 LOC107415215 LOC107415267 LOC107415271 LOC107415278
LOC107415315 LOC107415323 LOC107415379 LOC107415391 LOC107415438 LOC107415439 LOC107415446 LOC107415534 LOC107415687 LOC107415706 LOC107415793 LOC107415798 LOC107415817 LOC107415818 LOC107415916 LOC107415926 LOC107415927 LOC107415986 LOC107415994 LOC107416098 LOC107416176 LOC107416186 LOC107416232 LOC107416263 LOC107416264
LOC107416293 LOC107416388 LOC107416413 LOC107416416 LOC107416456 LOC107416527 LOC107416559 LOC107416668 LOC107416678 LOC107416735 LOC107416792 LOC107416878 LOC107416909 LOC107416919 LOC107416921 LOC107416966 LOC107416973 LOC107417022 LOC107417062 LOC107417093 LOC107417186 LOC107417247 LOC107417270 LOC107417271 LOC107417301
LOC107417327 LOC107417337 LOC107417357 LOC107417437 LOC107417463 LOC107417548 LOC107417578 LOC107417585 LOC107417586 LOC107417593 LOC107417637 LOC107417658 LOC107417670 LOC107417673 LOC107417696 LOC107417705 LOC107417711 LOC107417782 LOC107417790 LOC107417807 LOC107417845 LOC107417876 LOC107417882 LOC107417905 LOC107417909
LOC107417910 LOC107417977 LOC107417998 LOC107418019 LOC107418033 LOC107418051 LOC107418084 LOC107418096 LOC107418122 LOC107418213 LOC107418274 LOC107418277 LOC107418278 LOC107418304 LOC107418314 LOC107418321 LOC107418372 LOC107418438 LOC107418446 LOC107418447 LOC107418503 LOC107418512 LOC107418533 LOC107418574 LOC107418670
LOC107418711 LOC107418782 LOC107418835 LOC107418854 LOC107418861 LOC107418935 LOC107418980 LOC107419016 LOC107419054 LOC107419062 LOC107419236 LOC107419307 LOC107419308 LOC107419327 LOC107419478 LOC107419487 LOC107419501 LOC107419545 LOC107419614 LOC107419645 LOC107419730 LOC107419779 LOC107419817 LOC107419821 LOC107419847
LOC107419892 LOC107419913 LOC107419917 LOC107419929 LOC107419930 LOC107419932 LOC107419960 LOC107419967 LOC107419983 LOC107419994 LOC107420009 LOC107420032 LOC107420042 LOC107420044 LOC107420056 LOC107420094 LOC107420111 LOC107420114 LOC107420130 LOC107420131 LOC107420172 LOC107420222 LOC107420350 LOC107420358 LOC107420409
LOC107420470 LOC107420491 LOC107420513 LOC107420546 LOC107420570 LOC107420577 LOC107420588 LOC107420627 LOC107420653 LOC107420731 LOC107420765 LOC107420781 LOC107420844 LOC107420893 LOC107420926 LOC107420928 LOC107420990 LOC107421006 LOC107421013 LOC107421028 LOC107421043 LOC107421050 LOC107421053 LOC107421054 LOC107421068
LOC107421103 LOC107421115 LOC107421123 LOC107421138 LOC107421159 LOC107421205 LOC107421222 LOC107421247 LOC107421318 LOC107421414 LOC107421416 LOC107421458 LOC107421506 LOC107421573 LOC107421611 LOC107421663 LOC107421741 LOC107421834 LOC107421842 LOC107421916 LOC107421919 LOC107421934 LOC107421964 LOC107421967 LOC107421996
LOC107422002 LOC107422003 LOC107422036 LOC107422093 LOC107422100 LOC107422108 LOC107422141 LOC107422163 LOC107422201 LOC107422212 LOC107422214 LOC107422351 LOC107422372 LOC107422406 LOC107422416 LOC107422449 LOC107422454 LOC107422481 LOC107422502 LOC107422513 LOC107422564 LOC107422565 LOC107422571 LOC107422614 LOC107422634
LOC107422682 LOC107422699 LOC107422727 LOC107422786 LOC107422795 LOC107422802 LOC107422932 LOC107423024 LOC107423039 LOC107423051 LOC107423088 LOC107423089 LOC107423149 LOC107423185 LOC107423232 LOC107423264 LOC107423301 LOC107423425 LOC107423441 LOC107423467 LOC107423503 LOC107423573 LOC107423582 LOC107423712 LOC107423722
LOC107423793 LOC107423800 LOC107423835 LOC107423837 LOC107423850 LOC107423887 LOC107423924 LOC107423968 LOC107423978 LOC107423986 LOC107424015 LOC107424043 LOC107424078 LOC107424084 LOC107424094 LOC107424118 LOC107424176 LOC107424206 LOC107424241 LOC107424261 LOC107424353 LOC107424363 LOC107424408 LOC107424452 LOC107424474
LOC107424538 LOC107424544 LOC107424545 LOC107424567 LOC107424604 LOC107424624 LOC107424686 LOC107424740 LOC107424810 LOC107424853 LOC107424870 LOC107424872 LOC107424889 LOC107424983 LOC107424997 LOC107425011 LOC107425049 LOC107425149 LOC107425269 LOC107425291 LOC107425312 LOC107425314 LOC107425404 LOC107425428 LOC107425453
LOC107425486 LOC107425501 LOC107425506 LOC107425672 LOC107425781 LOC107425838 LOC107425847 LOC107425850 LOC107425851 LOC107425852 LOC107425934 LOC107425935 LOC107425969 LOC107425987 LOC107425994 LOC107425996 LOC107426056 LOC107426143 LOC107426159 LOC107426216 LOC107426233 LOC107426298 LOC107426318 LOC107426350 LOC107426352
LOC107426382 LOC107426386 LOC107426460 LOC107426468 LOC107426536 LOC107426559 LOC107426563 LOC107426598 LOC107426602 LOC107426608 LOC107426644 LOC107426664 LOC107426677 LOC107426727 LOC107426737 LOC107426742 LOC107426775 LOC107426784 LOC107426814 LOC107426912 LOC107426917 LOC107426934 LOC107426988 LOC107427051 LOC107427054
LOC107427066 LOC107427152 LOC107427211 LOC107427222 LOC107427308 LOC107427348 LOC107427355 LOC107427363 LOC107427462 LOC107427487 LOC107427558 LOC107427583 LOC107427611 LOC107427727 LOC107427786 LOC107427797 LOC107427880 LOC107427923 LOC107427963 LOC107428010 LOC107428015 LOC107428042 LOC107428139 LOC107428215 LOC107428277
LOC107428320 LOC107428331 LOC107428389 LOC107428391 LOC107428398 LOC107428468 LOC107428484 LOC107428501 LOC107428505 LOC107428554 LOC107428564 LOC107428567 LOC107428588 LOC107428589 LOC107428598 LOC107428617 LOC107428626 LOC107428664 LOC107428666 LOC107428705 LOC107428720 LOC107428725 LOC107428760 LOC107428777 LOC107428848
LOC107428882 LOC107428907 LOC107428964 LOC107428977 LOC107428998 LOC107429018 LOC107429067 LOC107429110 LOC107429111 LOC107429199 LOC107429231 LOC107429251 LOC107429262 LOC107429276 LOC107429292 LOC107429305 LOC107429308 LOC107429312 LOC107429319 LOC107429344 LOC107429357 LOC107429420 LOC107429435 LOC107429468 LOC107429572
LOC107429573 LOC107429592 LOC107429605 LOC107429607 LOC107429772 LOC107429793 LOC107429822 LOC107429839 LOC107429853 LOC107429871 LOC107429899 LOC107429950 LOC107429957 LOC107429985 LOC107429992 LOC107430037 LOC107430074 LOC107430076 LOC107430092 LOC107430159 LOC107430180 LOC107430205 LOC107430208 LOC107430279 LOC107430324
LOC107430334 LOC107430335 LOC107430412 LOC107430433 LOC107430482 LOC107430497 LOC107430503 LOC107430567 LOC107430592 LOC107430602 LOC107430605 LOC107430625 LOC107430713 LOC107430746 LOC107430840 LOC107430863 LOC107430954 LOC107430960 LOC107430963 LOC107430981 LOC107431004 LOC107431067 LOC107431069 LOC107431090 LOC107431106
LOC107431236 LOC107431250 LOC107431284 LOC107431314 LOC107431317 LOC107431361 LOC107431396 LOC107431425 LOC107431486 LOC107431588 LOC107431695 LOC107431697 LOC107431710 LOC107431732 LOC107431738 LOC107431783 LOC107431799 LOC107431807 LOC107431817 LOC107431830 LOC107431875 LOC107431900 LOC107431964 LOC107432087 LOC107432101
LOC107432113 LOC107432176 LOC107432206 LOC107432219 LOC107432220 LOC107432221 LOC107432227 LOC107432283 LOC107432342 LOC107432354 LOC107432438 LOC107432445 LOC107432448 LOC107432457 LOC107432555 LOC107432557 LOC107432613 LOC107432641 LOC107432642 LOC107432674 LOC107432753 LOC107432755 LOC107432781 LOC107432782 LOC107432862
LOC107432864 LOC107432917 LOC107432922 LOC107432933 LOC107432934 LOC107433005 LOC107433035 LOC107433049 LOC107433062 LOC107433111 LOC107433148 LOC107433153 LOC107433159 LOC107433162 LOC107433165 LOC107433166 LOC107433205 LOC107433252 LOC107433302 LOC107433314 LOC107433318 LOC107433352 LOC107433363 LOC107433366 LOC107433455
LOC107433507 LOC107433518 LOC107433614 LOC107433710 LOC107433712 LOC107433717 LOC107433719 LOC107433739 LOC107433818 LOC107433868 LOC107433887 LOC107433945 LOC107433947 LOC107433981 LOC107433983 LOC107434004 LOC107434009 LOC107434029 LOC107434156 LOC107434172 LOC107434186 LOC107434242 LOC107434316 LOC107434358 LOC107434359
LOC107434371 LOC107434396 LOC107434440 LOC107434528 LOC107434574 LOC107434636 LOC107434645 LOC107434646 LOC107434647 LOC107434659 LOC107434664 LOC107434669 LOC107434688 LOC107434693 LOC107434705 LOC107434842 LOC107434964 LOC107434990 LOC107435110 LOC107435145 LOC107435194 LOC107435224 LOC107435243 LOC107435304 LOC107435316
LOC107435336 LOC107435349 LOC107435385 LOC107435387 LOC107435430 LOC107435452 LOC107435453 LOC107435482 LOC107435498 LOC107435503 LOC107435522 LOC107435525 LOC107435552 LOC107435558 LOC107435570 LOC107435592 LOC107435609 LOC107435713 LOC107435869 LOC107435873 LOC107435880 LOC107435906 LOC107435916 LOC107435940 LOC107435981
LOC107435991 TRNAF-GAA TRNAI-UAU TRNAQ-UUG
